One subsystem of EMBL GEMs Cribrihabitans marinus DSM 29340, a genome-scale metabolic model of Cribrihabitans marinus DSM 29340: 37 reactions and 36 genes.
The model file names no subsystems; reactions are grouped by the subsystem or pathway that their identifiers have in BiGG, VMH, KEGG or MetaCyc, so a group may be only a fragment of its pathway.

- N2-Acetyl-L-ornithine + H2O -> Acetate + Ornithine in the cytosol. Acetylornithine deacetylase (EC 3.5.1.16), encoded by WP_092370205.1.
- Carbamoyl phosphate + Ornithine <-> L-Citrulline + H+ + Phosphate in the cytosol. Ornithine carbamoyltransferase (EC 2.1.3.3), encoded by WP_092362551.1 or WP_092369710.1.
- L-Aspartate + ATP + L-Citrulline -> AMP + N(omega)-(L-Arginino)succinate + H+ + Diphosphate in the cytosol. Argininosuccinate synthase (EC 6.3.4.5), encoded by WP_092365285.1.
- N(omega)-(L-Arginino)succinate <-> L-Arginine + Fumarate in the cytosol. Argininosuccinate lyase (EC 4.3.2.1), encoded by WP_092368258.1.
- L-Arginine + H+ -> Agmatine + CO2 in the cytosol. Arginine decarboxylase (EC 4.1.1.19), encoded by WP_092369170.1 or WP_092370521.1.
- Agmatine + H2O -> Putrescine + Urea in the cytosol. Agmatinase (EC 3.5.3.11), encoded by WP_092361732.1 or WP_092369161.1 or WP_092370295.1.
- 2-Oxoglutarate + Putrescine -> 4-Aminobutanal + L-Glutamate in the cytosol. Putrescine Transaminase (EC 2.6.1.82), encoded by WP_092370730.1.
- 4-Aminobutanal + H2O + Nicotinamide adenine dinucleotide -> 4-Aminobutanoate + 2 H+ + Nicotinamide adenine dinucleotide - reduced in the cytosol. Aminobutyraldehyde dehydrogenase (EC 1.2.1.3), encoded by WP_092363979.1.
- 4-Aminobutanoate + 2-Oxoglutarate -> L-Glutamate + Succinic semialdehyde in the cytosol. 4-aminobutyrate transaminase (EC 2.6.1.19), encoded by WP_092362549.1 or WP_092369084.1 or WP_092370513.1.
- Acetyl-CoA + L-Glutamate -> N-Acetyl-L-glutamate + Coenzyme A + H+ in the cytosol. N-acetylglutamate synthase (EC 2.3.1.1), encoded by WP_092365174.1.
- N-Acetyl-L-glutamate + ATP -> N-Acetyl-L-glutamyl 5-phosphate + ADP in the cytosol. Acetylglutamate kinase (EC 2.7.2.8), encoded by WP_092371068.1.
- N-Acetyl-L-glutamate 5-semialdehyde + Nicotinamide adenine dinucleotide phosphate + Phosphate <-> N-Acetyl-L-glutamyl 5-phosphate + H+ + Nicotinamide adenine dinucleotide phosphate - reduced in the cytosol. N-acetyl-g-glutamyl-phosphate reductase (EC 1.2.1.38), no gene assigned.
- N2-Acetyl-L-ornithine + 2-Oxoglutarate <-> N-Acetyl-L-glutamate 5-semialdehyde + L-Glutamate in the cytosol. Acetylornithine transaminase (EC 2.6.1.11), encoded by WP_092362549.1 or WP_092371584.1.
- N-Acetyl-L-glutamate 5-semialdehyde + H2O -> Acetate + L-Glutamate 5-semialdehyde in the cytosol. N-acetylornithine deacetylase, encoded by WP_092370205.1.
- L-Glutamate 5-semialdehyde -> 1-Pyrroline-5-carboxylate + H+ + H2O in the cytosol. L-glutamate 5-semialdehyde dehydratase (spontaneous), spontaneous (no gene).
- 1-Pyrroline-5-carboxylate + 2 H2O + Nicotinamide adenine dinucleotide -> L-Glutamate + H+ + Nicotinamide adenine dinucleotide - reduced in the cytosol. 1-pyrroline-5-carboxylate dehydrogenase (EC 1.5.1.12), encoded by WP_092366883.1.
- ATP + L-Glutamate -> ADP + L-Glutamate 5-phosphate in the cytosol. Glutamate 5-kinase (EC 2.7.2.11), encoded by WP_092361318.1.
- L-Glutamate 5-phosphate + H+ + Nicotinamide adenine dinucleotide phosphate - reduced -> L-Glutamate 5-semialdehyde + Nicotinamide adenine dinucleotide phosphate + Phosphate in the cytosol. Glutamate-5-semialdehyde dehydrogenase (EC 1.2.1.41), encoded by WP_092361316.1.
- 1-Pyrroline-5-carboxylate + 2 H+ + Nicotinamide adenine dinucleotide phosphate - reduced -> Nicotinamide adenine dinucleotide phosphate + L-Proline in the cytosol. Pyrroline-5-carboxylate reductase (EC 1.5.1.2), encoded by WP_092367431.1.
- Flavin adenine dinucleotide oxidized + L-Proline -> 1-Pyrroline-5-carboxylate + Flavin adenine dinucleotide reduced + H+ in the cytosol. Proline dehydrogenase (EC 1.5.99.8), encoded by WP_092366883.1.
- 1-Pyrroline-5-carboxylate + 2 H+ + Nicotinamide adenine dinucleotide - reduced -> Nicotinamide adenine dinucleotide + L-Proline in the cytosol. Pyrroline-5-carboxylate reductase(nadh) (EC 1.5.99.8), encoded by WP_092367431.1.
- H2O + Nicotinamide adenine dinucleotide + Succinic semialdehyde -> 2 H+ + Nicotinamide adenine dinucleotide - reduced + Succinate in the cytosol. Succinate-semialdehyde dehydrogenase (NAD) (EC 1.2.1.24), encoded by WP_092362203.1 or WP_092367834.1.
- H2O + Nicotinamide adenine dinucleotide phosphate + Succinic semialdehyde -> 2 H+ + Nicotinamide adenine dinucleotide phosphate - reduced + Succinate in the cytosol. Succinate-semialdehyde dehydrogenase (NADP) (EC 1.2.1.79), encoded by WP_092362203.1 or WP_092364637.1 or WP_092367834.1.
- L-Arginine + Pyruvate <-> L-Alanine + 2-Oxoarginine in the cytosol. L Arginine pyruvate transaminase (EC 2.6.1.84), no gene assigned.
- H+ + 2-Oxoarginine -> CO2 + 4-Guanidinobutanal in the cytosol. Oxoarginine decarboxylase (EC 4.1.1.75), encoded by WP_092362079.1.
- H2O + Nicotinamide adenine dinucleotide + 4-Guanidinobutanal -> 2 H+ + Nicotinamide adenine dinucleotide - reduced + 4 Guanidinobutanoate in the cytosol. 4 Guanidinobutanoate (EC 1.2.1.54), encoded by WP_092363046.1.
- H2O + 4 Guanidinobutanoate -> 4-Aminobutanoate + Urea in the cytosol. 4-Guanidinobutanoate amidinohydrolase (EC 3.5.3.7), encoded by WP_092361730.1.
- L-Arginine + Succinyl-CoA -> Coenzyme A + H+ + N2-Succinyl-L-arginine in the cytosol. Arginine succinyltransferase (EC 2.3.1.109), no gene assigned.
- 2 H+ + 2 H2O + N2-Succinyl-L-arginine -> CO2 + 2 Ammonium + N2-Succinyl-L-ornithine in the cytosol. Succinylarginine dihydrolase (EC 3.5.3.23), encoded by WP_092362549.1.
- 2-Oxoglutarate + N2-Succinyl-L-ornithine -> L-Glutamate + N2-Succinyl-L-glutamate 5-semialdehyde in the cytosol. Succinylornithine transaminase (EC 2.6.1.81), encoded by WP_092362549.1.
- H2O + Nicotinamide adenine dinucleotide + N2-Succinyl-L-glutamate 5-semialdehyde -> 2 H+ + Nicotinamide adenine dinucleotide - reduced + N2-Succinyl-L-glutamate in the cytosol. Succinylglutamic semialdehyde dehydrogenase (EC 1.2.1.71), no gene assigned.
- H2O + N2-Succinyl-L-glutamate -> L-Glutamate + Succinate in the cytosol. Succinylglutamate desuccinylase (EC 3.5.1.96), no gene assigned.
- Ornithine -> Ammonium + L-Proline in the cytosol. Ornithine cyclodeaminase (EC 4.3.1.12), encoded by WP_092367552.1 or WP_092370211.1 or WP_092371300.1.
- 2-Oxoglutarate + Ornithine -> L-Glutamate + L-Glutamate 5-semialdehyde in the cytosol. Ornithine transaminase (EC 2.6.1.13), encoded by WP_092362549.1 or WP_092370730.1.
- H2O + L-Prolinylglycine -> Glycine + L-Proline in the cytosol. Aminopeptidase (pro-gly), encoded by WP_092362197.1 or WP_092362852.1 or WP_092367932.1.
- L-Arginine + H+ -> Agmatine + CO2 in the periplasm. Arginine decarboxylase (EC 4.1.1.19), encoded by WP_092369170.1.
- 2 ATP + L-Glutamine + H2O + Bicarbonate -> 2 ADP + Carbamoyl phosphate + L-Glutamate + 2 H+ + Phosphate in the cytosol. Carbamoyl-phosphate synthase (glutamine-hydrolysing) (EC 6.3.5.5), encoded by WP_092362492.1 or WP_092366217.1 or (WP_092362492.1 and WP_092366217.1).

Genes: WP_092362549.1, WP_092369084.1, WP_092370513.1, WP_092363979.1, WP_092371068.1, WP_092365174.1, WP_092370205.1, WP_092371584.1, WP_092361732.1, WP_092369161.1, WP_092370295.1, WP_092362197.1, WP_092362852.1, WP_092367932.1, WP_092369170.1, WP_092370521.1, WP_092368258.1, WP_092365285.1, WP_092362492.1, WP_092366217.1, WP_092361316.1, WP_092363046.1, WP_092361318.1, WP_092361730.1, WP_092362079.1, WP_092362551.1, WP_092369710.1, WP_092367552.1, WP_092370211.1, WP_092371300.1, WP_092370730.1, WP_092366883.1, WP_092367431.1, WP_092362203.1, WP_092367834.1, WP_092364637.1

Subsystem: Arginine and proline metabolism